Pathways affected in adenoid cystic carcinoma
Equus caballus pathway, WikiPathways WP3651
This pathway was inferred from Homo sapiens pathway WP3651.gpml (WP3651_r137777) with a 91.0% conversion rate.
Classified as: adenoid cystic carcinoma; DNA damage response pathway; breast adenoid cystic carcinoma; S phase pathway; chromatin remodeling pathway

Protein pathways altered by mutations in adenoid cystic carcinoma. Pathways include epigentic modification, DNA damage checkpoint signals, MYB/MYC signalling pathway, FGF/IGF/PI3K signalling, and notch signalling. In the epigenetic modification pathway, several complexes promote the activity of HIST1H1E/HIST1H2AL which regulate chromatin remodeling. In the DNA damage pathway DNA damage in the nucleus signals to ATM and PRKDC to induce DNA repair and suspend the cell cycle. ATM further activates proteins that induce either apoptosis or DNA repair and leads to the activation of proteins that inhibit progression in the cell cycle. The MYB/MYC pathway involves the activation of protein complexes involved in inducing cell growth and proliferation by CREBBP and MYCBP. However this pathway has feedback inhibition by the binding of the MYBL1/MYB complex to NFIB which depresses MYB activity. The FGF/IGF/PI3K signalling pathway involves the activation of the FGFR4/INSRR complex by FGF16 and ERBB2 activation by ERBB2IP which leads to a signalling cascade that inhibits apoptosis and promotes cell growth and migration. The notch pathway is activated by the biding of CNTN6 to Notch leading to pathway activation. This pathway is regulated by RoxP2, CTBP1, and DTX4/FBXW7. These pathways are from figure 4 from Ho et al.


Proteins on this pathway have targeted assays available via the CPTAC Assay Portal.

Interactions (the order is not curated; it follows the arrows of the diagram):
1. SWI/SNF complex activity (SMARCE1, SMARCA2, ATRX, SRCAP, ARID1A) leads to H1-4:HIST1H2AL complex (dashed line)
2. H1-4:HIST1H2AL complex leads to [Chromatin remodeling]
3. DNA damage [nucleus] leads to ATM
4. DNA damage [nucleus] leads to PRKDC
5. ATM inhibits CREBBP
6. ATM leads to SMC1A
7. ATM leads to BRCA1
8. ATM leads to TP53
9. ATM leads to CHEK1
10. CREBBP leads to [Growth control / homeostasis]
11. SMC1A leads to [DNA repair]
12. BRCA1 leads to CHEK2
13. CHEK2 inhibits METTL8
14. METTL8 leads to [S-phase progression]
15. TP53 leads to [Apoptosis]
16. CHEK1 leads to TP53
17. CHEK1 inhibits CDC2
18. CDC2 leads to [G2/M progression]
19. PRKDC leads to ATM
20. PRKDC leads to [DNA repair]
21. Histone acetyltransferase activity (BRD1, MORF4L1, EP300, KAT6A, KANSL1, CREBBP) leads to H1-4:HIST1H2AL complex (dashed line)
22. Histone methyltransferase activity (CMTR2, NSD1, KMT2C, SETD2) leads to H1-4:HIST1H2AL complex (dashed line)
23. UHRF1 inhibits CHEK1
24. Histone demethylase activity (JMJD1C, KDM6B, KDM6A, ARID5B) leads to H1-4:HIST1H2AL complex (dashed line)
25. Histone deacetylase activity (ARID4B, BCORL1, BCOR) leads to H1-4:HIST1H2AL complex (dashed line)
26. IL17RD inhibits FGFR4
27. FGF16 leads to FGFR4:INSRR complex
28. FGFR4:INSRR complex leads to PIK3CA
29. PIK3CA leads to AKT1
30. AKT1 inhibits FOXO3
31. FOXO3 leads to [Apoptosis]
32. ERBIN leads to ERBB2
33. ERBB2 leads to HRAS
34. HRAS leads to PIK3CA
35. HRAS leads to RAF1
36. RAF1 leads to MAP2K2
37. MAP2K2 leads to [Cell growth / migration]
38. CNTN6 leads to NOTCH1
39. NOTCH1 leads to NOTCH1 (inhibited by CTBP1, FBXW7, DTX4)
40. NOTCH1 leads to MYCN
41. NOTCH1 leads to MAML3
42. MYCN leads to Pathway activation
43. MAML3 leads to Pathway activation
44. (MYBL1, MYB) binds NFIB
45. (MYBL1, MYB) leads to NCOR1
46. NFIB leads to MYB depression
47. NCOR1 leads to CEBPA
48. NCOR1 leads to (MYCN, MYC)
49. CEBPA leads to [Growth / proliferation]
50. (MYCN, MYC) leads to MAX
51. MAX leads to [Growth / proliferation]
52. FOXP2 leads to CTBP1
53. CREBBP leads to NCOR1
54. (MAGI2, MAGI1) leads to PTEN
55. PTEN inhibits PIK3CA
56. SMARCA2 inhibits CEBPA
57. MYCBP leads to (MYCN, MYC)
58. MGA inhibits MAX

Genes and proteins (64): H1-4, PRKDC, BRD1, SMARCE1, NFIB, DTX4, ATM, CNTN6, ARID4B, MYCBP, CHEK1, CHEK2, MYCN, MORF4L1, ERBB2, FBXW7, HRAS, SMARCA2, FOXP2, MYBL1, TP53, MAML3, FGFR4, MAGI2, EP300, MYC, JMJD1C, CMTR2, BCORL1, MGA, ERBIN, MAGI1, KAT6A, SMC1A, CEBPA, CREBBP, PIK3CA, UHRF1, ATRX, KDM6B, MYB, RAF1, PTEN, METTL8, NSD1, KMT2C, KDM6A, AKT1, KANSL1, BCOR, FOXO3, FGF16, MAX, SETD2, CTBP1, NOTCH1, INSRR, MAP2K2, SRCAP, BRCA1, ARID5B, NCOR1, ARID1A, IL17RD

Linked pathways: Growth / proliferation; S-phase progression; Apoptosis; Growth control / homeostasis; DNA repair; Cell growth / migration; G2/M progression; Chromatin remodeling
Diagram labels: DNA damage / checkpoint signaling; Epigenetic modification; MYB/MYC signaling; Notch signaling; FGF / IGF / PI3K signaling
Notes on components:
- [Growth / proliferation]: Cell Cycle (Homo sapiens)
- [S-phase progression]: S Phase (Homo sapiens)
- ERBB2: ERBB Not Specified
- [Apoptosis]: Apoptosis (Homo sapiens)
- [Growth control / homeostasis]: Cell Cycle (Homo sapiens)
- [DNA repair]: Mismatch Repair (Homo sapiens)
- CEBPA: CEBP Not Specified
- [Cell growth / migration]: Pathway Identifier Not Found
- RAF1: RAF Not Specified
- AKT1: AKT Not Specified
- CTBP1: CTBP Not Specified
- NCOR1: Which NCOR not specified
- [Chromatin remodeling]: Chromatin modifying enzymes (Homo sapiens)
- NOTCH1: Using NOTCH identifier for NICD (Notch Intercellular Domain)
References:
- Ho AS et al. (2013) The mutational landscape of adenoid cystic carcinoma. Nat Genet. PMID 23685749